Gut microbiome atlas model msp_1873: Sulfur metabolism
Organism: unclassified Clostridiales 2 (metagenomic species pangenome msp_1873)
3 reactions.
The model file names no subsystems; reactions are grouped by the subsystem or pathway that their identifiers have in BiGG, VMH, KEGG or MetaCyc, so a group may be only a fragment of its pathway.

reaction | equation | compartment | EC | gene rule | PMID
rxn00360: 3'-Phospho-5'-adenylyl sulfate 3'(2')-phosphohydrolase | H2O + 3-phosphoadenylylsulfate → Phosphate + H+ + APS | cytosol | 3.1.3.7 | - | -
rxn00565: Sulfur:oxygen oxidoreductase | H2O + O2 + S → H+ + Sulfite | cytosol | 1.13.11.18 | - | -
rxn00383: Sulfite:oxygen oxidoreductase | H2O + O2 + Sulfite → H2O2 + Sulfate + H+ | cytosol | 1.8.3.1 | - | -